Subunit: AP3B2
Organism: Homo sapiens

Predicted complexes listed under this subunit:
1. AP3B2, EDA [hu.MAP]
2. AP3M2, AP3B2, EDA [hu.MAP]
3. GPM6A, MGAT5, AP3B2, SPATA19, FITM2, EDA, CCDC126, MFF, ALG5 [hu.MAP2]